# Citrate cycle (TCA cycle) - Novosphingobium resinovorum
KEGG pathway nre00020
Organism: Novosphingobium resinovorum (Prokaryotes > Bacteria > Alphaproteobacteria > Novosphingobium)
Derived from the reference map by orthology, which does not show that the pathway is active here.
Class: Metabolism > Carbohydrate metabolism

The citrate cycle (TCA cycle, Krebs cycle) is an important aerobic pathway for the final steps of the oxidation of carbohydrates and fatty acids. The cycle starts with acetyl-CoA, the activated form of acetate, derived from glycolysis and pyruvate oxidation for carbohydrates and from beta oxidation of fatty acids. The two-carbon acetyl group in acetyl-CoA is transferred to the four-carbon compound of oxaloacetate to form the six-carbon compound of citrate. In a series of reactions two carbons in citrate are oxidized to CO2 and the reaction pathway supplies NADH for use in the oxidative phosphorylation and other metabolic processes. The pathway also supplies important precursor metabolites including 2-oxoglutarate. At the end of the cycle the remaining four-carbon part is transformed back to oxaloacetate. According to the genome sequence data, many organisms seem to lack genes for the full cycle, but contain genes for specific segments.

## Citrate cycle (TCA cycle, Krebs cycle) (module M00009, complete in this genome)
1) Acetyl-CoA + Oxaloacetate <=> Citrate. Citrate + CoA <=> Acetyl-CoA + H2O + Oxaloacetate (R00351, EC 2.3.3.1). Catalysed by citrate synthase: BES08_03200.
2) Citrate <=> Isocitrate. Citrate <=> cis-Aconitate + H2O (R01325, EC 4.2.1.3). Catalysed by aconitate hydratase: BES08_11685; aconitate hydratase 2 / 2-methylisocitrate dehydratase: BES08_24930. Then: Isocitrate <=> cis-Aconitate + H2O (R01900, EC 4.2.1.3). Catalysed by aconitate hydratase: BES08_11685; aconitate hydratase 2 / 2-methylisocitrate dehydratase: BES08_24930. Alternatively: Citrate <=> Isocitrate (R01324, EC 4.2.1.3). Catalysed by aconitate hydratase: BES08_11685; aconitate hydratase 2 / 2-methylisocitrate dehydratase: BES08_24930.
3) Isocitrate => 2-Oxoglutarate. Isocitrate + NADP+ <=> Oxalosuccinate + NADPH + H+ (R01899, EC 1.1.1.42). Catalysed by isocitrate dehydrogenase: BES08_07705. Then: Oxalosuccinate <=> 2-Oxoglutarate + CO2 (R00268, EC 1.1.1.42). Catalysed by isocitrate dehydrogenase: BES08_07705. Alternatively: Isocitrate + NADP+ <=> 2-Oxoglutarate + CO2 + NADPH + H+ (R00267, EC 1.1.1.42). Catalysed by isocitrate dehydrogenase: BES08_07705.
4) 2-Oxoglutarate + Enzyme N6-(lipoyl)lysine => [Dihydrolipoyllysine-residue succinyltransferase] S-succinyldihydrolipoyllysine. 2-Oxoglutarate + Thiamin diphosphate <=> 3-Carboxy-1-hydroxypropyl-ThPP + CO2 (R00621, EC 1.2.4.2). Catalysed by 2-oxoglutarate dehydrogenase E1 component: BES08_09060. Then: 3-Carboxy-1-hydroxypropyl-ThPP + Enzyme N6-(lipoyl)lysine <=> [Dihydrolipoyllysine-residue succinyltransferase] S-succinyldihydrolipoyllysine + Thiamin diphosphate (R03316, EC 1.2.4.2). Catalysed by 2-oxoglutarate dehydrogenase E1 component: BES08_09060. Alternatively: 2-Oxoglutarate + Enzyme N6-(lipoyl)lysine <=> [Dihydrolipoyllysine-residue succinyltransferase] S-succinyldihydrolipoyllysine + CO2 (R01700, EC 1.2.4.2). Catalysed by 2-oxoglutarate dehydrogenase E1 component: BES08_09060.
5) [Dihydrolipoyllysine-residue succinyltransferase] S-succinyldihydrolipoyllysine <=> Succinyl-CoA + Enzyme N6-(dihydrolipoyl)lysine. Succinyl-CoA + Enzyme N6-(dihydrolipoyl)lysine <=> CoA + [Dihydrolipoyllysine-residue succinyltransferase] S-succinyldihydrolipoyllysine (R02570, EC 2.3.1.61). Catalysed by 2-oxoglutarate dehydrogenase E2 component (dihydrolipoamide succinyltransferase): BES08_09065.
6) Enzyme N6-(dihydrolipoyl)lysine <=> Enzyme N6-(lipoyl)lysine. Enzyme N6-(dihydrolipoyl)lysine + NAD+ <=> Enzyme N6-(lipoyl)lysine + NADH + H+ (R07618, EC 1.8.1.4). Catalysed by dihydrolipoyl dehydrogenase: BES08_09070, BES08_03990.
  Alternative to steps 4-5: 2-Oxoglutarate <=> Succinyl-CoA. 2 Reduced ferredoxin + Succinyl-CoA + CO2 + 2 H+ <=> 2 Oxidized ferredoxin + 2-Oxoglutarate + CoA (R01197, EC 1.2.7.11, 1.2.7.3). Catalysed by 2-oxoglutarate/2-oxoacid ferredoxin oxidoreductase subunit alpha: BES08_07800; 2-oxoglutarate/2-oxoacid ferredoxin oxidoreductase subunit beta: BES08_07795.
7) Succinyl-CoA <=> Succinate. ATP + Succinate + CoA <=> ADP + Orthophosphate + Succinyl-CoA (R00405, EC 6.2.1.5). Catalysed by succinyl-CoA synthetase alpha subunit: BES08_09055; succinyl-CoA synthetase beta subunit: BES08_13395. Alternatively: Succinyl-CoA + Acetate <=> Acetyl-CoA + Succinate (R10343, EC 2.8.3.18). Catalysed by succinyl-CoA:acetate CoA-transferase: BES08_19510.
8) Succinate <=> Fumarate. Quinone + Succinate <=> Hydroquinone + Fumarate (R02164, EC 1.3.5.1). Catalysed by succinate dehydrogenase flavoprotein subunit: BES08_07860; succinate dehydrogenase iron-sulfur subunit: BES08_05075; succinate dehydrogenase cytochrome b subunit: BES08_07870; succinate dehydrogenase membrane anchor subunit: BES08_07865.
9) Fumarate <=> (S)-Malate. (S)-Malate <=> Fumarate + H2O (R01082, EC 4.2.1.2). Catalysed by fumarate hydratase, class I: BES08_13705; fumarate hydratase, class II: BES08_00605.
10) (S)-Malate <=> Oxaloacetate. (S)-Malate + NAD+ <=> Oxaloacetate + NADH + H+ (R00342, EC 1.1.1.37). Catalysed by malate dehydrogenase: BES08_09050, BES08_29845.

## Pyruvate oxidation, pyruvate => acetyl-CoA (module M00307, complete in this genome)
1) Pyruvate + Thiamin diphosphate => 2-(alpha-Hydroxyethyl)thiamine diphosphate. Pyruvate + Thiamin diphosphate <=> 2-(alpha-Hydroxyethyl)thiamine diphosphate + CO2 (R00014, EC 1.2.4.1). Catalysed by pyruvate dehydrogenase E1 component subunit alpha: BES08_04335; pyruvate dehydrogenase E1 component subunit beta: BES08_04330; pyruvate dehydrogenase E1 component: BES08_22540.
2) 2-(alpha-Hydroxyethyl)thiamine diphosphate + Enzyme N6-(lipoyl)lysine <=> [Dihydrolipoyllysine-residue acetyltransferase] S-acetyldihydrolipoyllysine + Thiamin diphosphate (R03270, EC 1.2.4.1). Catalysed by pyruvate dehydrogenase E1 component subunit alpha: BES08_04335; pyruvate dehydrogenase E1 component subunit beta: BES08_04330; pyruvate dehydrogenase E1 component: BES08_22540.
3) [Dihydrolipoyllysine-residue acetyltransferase] S-acetyldihydrolipoyllysine <=> Acetyl-CoA + Enzyme N6-(dihydrolipoyl)lysine. Acetyl-CoA + Enzyme N6-(dihydrolipoyl)lysine <=> CoA + [Dihydrolipoyllysine-residue acetyltransferase] S-acetyldihydrolipoyllysine (R02569, EC 2.3.1.12). Catalysed by pyruvate dehydrogenase E2 component (dihydrolipoyllysine-residue acetyltransferase): BES08_18280, BES08_24665, BES08_03975, BES08_00900.
  Alternative to steps 1-3: Pyruvate => Acetyl-CoA. Pyruvate + CoA + NAD+ <=> Acetyl-CoA + CO2 + NADH + H+ (R00209, EC 1.2.1.104). Catalysed by pyruvate dehydrogenase E1 component subunit alpha: BES08_04335; pyruvate dehydrogenase E1 component subunit beta: BES08_04330; pyruvate dehydrogenase E1 component: BES08_22540; dihydrolipoyl dehydrogenase: BES08_09070, BES08_03990; pyruvate dehydrogenase E2 component (dihydrolipoyllysine-residue acetyltransferase): BES08_18280, BES08_24665, BES08_03975, BES08_00900. Alternatively: 2 Reduced ferredoxin + Acetyl-CoA + CO2 + 2 H+ <=> 2 Oxidized ferredoxin + Pyruvate + CoA (R01196, EC 1.2.7.11). Catalysed by 2-oxoglutarate/2-oxoacid ferredoxin oxidoreductase subunit alpha: BES08_07800; 2-oxoglutarate/2-oxoacid ferredoxin oxidoreductase subunit beta: BES08_07795.
4) Enzyme N6-(dihydrolipoyl)lysine <=> Enzyme N6-(lipoyl)lysine. Reaction R07618 (BES08_09070, BES08_03990), as in step 6 of module M00009.

## Further reactions
  Oxaloacetate => Phosphoenolpyruvate. ATP + Oxaloacetate <=> ADP + Phosphoenolpyruvate + CO2 (R00341, EC 4.1.1.49). Catalysed by phosphoenolpyruvate carboxykinase (ATP): BES08_04595.

## Compounds on the reference map, across all species
Pyruvate; Acetyl-CoA; 2-Oxoglutarate; Oxaloacetate; Succinate; Thiamin diphosphate; Phosphoenolpyruvate; Succinyl-CoA; Fumarate; (S)-Malate; Citrate; Isocitrate; cis-Aconitate; 2-(alpha-Hydroxyethyl)thiamine diphosphate; Oxalosuccinate; 3-Carboxy-1-hydroxypropyl-ThPP; Enzyme N6-(lipoyl)lysine; Enzyme N6-(dihydrolipoyl)lysine; [Dihydrolipoyllysine-residue succinyltransferase] S-succinyldihydrolipoyllysine; [Dihydrolipoyllysine-residue acetyltransferase] S-acetyldihydrolipoyllysine

## Modules complete in this genome
  Citrate cycle, first carbon oxidation, oxaloacetate => 2-oxoglutarate (M00010)
  Citrate cycle, second carbon oxidation, 2-oxoglutarate => oxaloacetate (M00011)
  Gluconeogenesis, oxaloacetate => fructose-6P (M00003)
  Citrate cycle (TCA cycle, Krebs cycle) (M00009)
  Pyruvate oxidation, pyruvate => acetyl-CoA (M00307)

## Related pathways
  Glycolysis / Gluconeogenesis; Ascorbate and aldarate metabolism; Fatty acid biosynthesis; Fatty acid elongation; Fatty acid degradation; Oxidative phosphorylation; Arginine biosynthesis; Alanine, aspartate and glutamate metabolism; Valine, leucine and isoleucine degradation; Tyrosine metabolism; D-Amino acid metabolism; Glyoxylate and dicarboxylate metabolism
